A KEGG organism pathway
Organism: Mycobacteroides saopaulense (Prokaryotes > Bacteria > Actinomycetota > Mycobacteroides)
The steps and any description are KEGG's general ones. This genome's genes are matched to them by orthology.

Reaction sequence 1
(1) D-Glyceraldehyde 3-phosphate + Pyruvate <=> 1-Deoxy-D-xylulose 5-phosphate. Pyruvate + D-Glyceraldehyde 3-phosphate <=> 1-Deoxy-D-xylulose 5-phosphate + CO2 (R05636, EC 2.2.1.7). Catalysed by 1-deoxy-D-xylulose-5-phosphate synthase: MYCSP_13495.
(2) 1-Deoxy-D-xylulose 5-phosphate => 2-C-Methyl-D-erythritol 4-phosphate. 2-C-Methyl-D-erythritol 4-phosphate + NADP+ <=> 1-Deoxy-D-xylulose 5-phosphate + NADPH + H+ (R05688, EC 1.1.1.267). Catalysed by 1-deoxy-D-xylulose-5-phosphate reductoisomerase: MYCSP_14435.
(3) 2-C-Methyl-D-erythritol 4-phosphate => 4-(Cytidine 5'-diphospho)-2-C-methyl-D-erythritol. 2-C-Methyl-D-erythritol 4-phosphate + CTP <=> 4-(Cytidine 5'-diphospho)-2-C-methyl-D-erythritol + Diphosphate (R05633, EC 2.7.7.60). Catalysed by 2-C-methyl-D-erythritol 4-phosphate cytidylyltransferase: MYCSP_02420.
(4) 4-(Cytidine 5'-diphospho)-2-C-methyl-D-erythritol => 2-Phospho-4-(cytidine 5'-diphospho)-2-C-methyl-D-erythritol. 4-(Cytidine 5'-diphospho)-2-C-methyl-D-erythritol + ATP <=> 2-Phospho-4-(cytidine 5'-diphospho)-2-C-methyl-D-erythritol + ADP (R05634, EC 2.7.1.148). Catalysed by 4-diphosphocytidyl-2-C-methyl-D-erythritol kinase: MYCSP_04920.
(5) 2-Phospho-4-(cytidine 5'-diphospho)-2-C-methyl-D-erythritol => 2-C-Methyl-D-erythritol 2,4-cyclodiphosphate. 2-Phospho-4-(cytidine 5'-diphospho)-2-C-methyl-D-erythritol <=> 2-C-Methyl-D-erythritol 2,4-cyclodiphosphate + CMP (R05637, EC 4.6.1.12). Catalysed by 2-C-methyl-D-erythritol 2,4-cyclodiphosphate synthase: MYCSP_02425.
(6) 2-C-Methyl-D-erythritol 2,4-cyclodiphosphate => 1-Hydroxy-2-methyl-2-butenyl 4-diphosphate. 2-C-Methyl-D-erythritol 2,4-cyclodiphosphate + 2 Reduced ferredoxin <=> 1-Hydroxy-2-methyl-2-butenyl 4-diphosphate + H2O + 2 Oxidized ferredoxin (R08689, EC 1.17.7.1). Catalysed by (E)-4-hydroxy-3-methylbut-2-enyl-diphosphate synthase: MYCSP_14425. Alternatively: 1-Hydroxy-2-methyl-2-butenyl 4-diphosphate + H2O + Oxidized flavodoxin <=> 2-C-Methyl-D-erythritol 2,4-cyclodiphosphate + Reduced flavodoxin (R10859, EC 1.17.7.3). Catalysed by (E)-4-hydroxy-3-methylbut-2-enyl-diphosphate synthase: MYCSP_14425.
(7) 1-Hydroxy-2-methyl-2-butenyl 4-diphosphate => Isopentenyl diphosphate. 1-Hydroxy-2-methyl-2-butenyl 4-diphosphate + 2 Reduced ferredoxin + 2 H+ <=> Isopentenyl diphosphate + 2 Oxidized ferredoxin + H2O (R05884, EC 1.17.7.4). Catalysed by 4-hydroxy-3-methylbut-2-en-1-yl diphosphate reductase: MYCSP_05510.
(8) Isopentenyl diphosphate <=> Dimethylallyl diphosphate (R01123, EC 5.3.3.2). Catalysed by isopentenyl-diphosphate Delta-isomerase: MYCSP_14770.

Reaction sequence 2
(1) Dimethylallyl diphosphate + Isopentenyl diphosphate => Geranyl diphosphate. Dimethylallyl diphosphate + Isopentenyl diphosphate <=> Diphosphate + Geranyl diphosphate (R01658, EC 2.5.1.1). Catalysed by geranylgeranyl diphosphate synthase, type I: MYCSP_08750.
(2) Geranyl diphosphate + Isopentenyl diphosphate => trans,trans-Farnesyl diphosphate. Geranyl diphosphate + Isopentenyl diphosphate <=> Diphosphate + trans,trans-Farnesyl diphosphate (R02003, EC 2.5.1.10). Catalysed by geranylgeranyl diphosphate synthase, type I: MYCSP_08750.
(3) trans,trans-Farnesyl diphosphate + Isopentenyl diphosphate => Geranylgeranyl diphosphate. trans,trans-Farnesyl diphosphate + Isopentenyl diphosphate <=> Diphosphate + Geranylgeranyl diphosphate (R02061, EC 2.5.1.29). Catalysed by geranylgeranyl diphosphate synthase, type I: MYCSP_08750.

Further reactions
* Acetyl-CoA <=> Acetoacetyl-CoA. 2 Acetyl-CoA <=> CoA + Acetoacetyl-CoA (R00238, EC 2.3.1.9). Catalysed by acetyl-CoA C-acetyltransferase: MYCSP_06495, MYCSP_17665, MYCSP_02570, MYCSP_02630, MYCSP_05255, MYCSP_19500, MYCSP_20760, MYCSP_03465, MYCSP_03535.
* Geranyl diphosphate + Isopentenyl diphosphate => 2-cis,6-trans-Farnesyl diphosphate. Geranyl diphosphate + Isopentenyl diphosphate <=> 2-cis,6-trans-Farnesyl diphosphate + Diphosphate (R08528, EC 2.5.1.68). Catalysed by short-chain Z-isoprenyl diphosphate synthase: MYCSP_05335.
* 2-cis,6-trans-Farnesyl diphosphate => trans,octacis-Decaprenyl diphosphate. 2-cis,6-trans-Farnesyl diphosphate + 7 Isopentenyl diphosphate <=> trans,octacis-Decaprenyl diphosphate + 7 Diphosphate (R09244, EC 2.5.1.86). Catalysed by trans,polycis-decaprenyl diphosphate synthase: MYCSP_07620.
* 1-Hydroxy-2-methyl-2-butenyl 4-diphosphate => Dimethylallyl diphosphate. Dimethylallyl diphosphate + 2 Oxidized ferredoxin + H2O <=> 1-Hydroxy-2-methyl-2-butenyl 4-diphosphate + 2 Reduced ferredoxin + 2 H+ (R08210, EC 1.17.7.4). Catalysed by 4-hydroxy-3-methylbut-2-en-1-yl diphosphate reductase: MYCSP_05510.

This pathway is Terpenoid backbone biosynthesis - Mycobacteroides saopaulense.
KEGG pathway msao00900
Class: Metabolism > Metabolism of terpenoids and polyketides

Modules complete in this genome
* C10-C20 isoprenoid biosynthesis, bacteria (M00364)
* C10-C20 isoprenoid biosynthesis, archaea (M00365)
* C5 isoprenoid biosynthesis, non-mevalonate pathway (M00096)
